Organism: Malus domestica
Source: MapMan bin assignment (PLAZA 5.0)

Genes assigned to this bin (2):
- MD12G1142100
- MD04G1129300

MapMan bin: Protein homeostasis > ubiquitin-proteasome system > N-degron pathways > Arg/N-degron pathway > Arg/N-recognin activities > type-I-residues E3 ubiquitin ligase (PRT6)
Identifier: 19.2.1.2.2.1
Parent bin: Protein homeostasis > ubiquitin-proteasome system > N-degron pathways > Arg/N-degron pathway > Arg/N-recognin activities
